Alternate Carbon Metabolism in Thermacetogenium phaeum DSM 12270
Subsystem of EMBL GEMs Thermacetogenium phaeum DSM 12270, a genome-scale metabolic model of Thermacetogenium phaeum DSM 12270. It holds 53 reactions and 31 genes.
The model file names no subsystems; reactions are grouped by the subsystem or pathway that their identifiers have in BiGG, VMH, KEGG or MetaCyc, so a group may be only a fragment of its pathway.

1. Alcohol dehydrogenase (methanol) (ALCD1), EC 1.1.1.244
   Methanol + NAD+ <=> Formaldehyde + H+ + NADH  (cytosol)
   Genes: WP_015049591.1

2. Alcohol dehydrogenase (glycerol) (ALCD19), EC 1.1.1.72
   D-Glyceraldehyde + H+ + NADH <=> Glycerol + NAD+  (cytosol)
   Genes: WP_015050902.1

3. Glycerol kinase (GLYK), EC 2.7.1.30
   ATP + Glycerol => ADP + Glycerol 3-phosphate + H+  (cytosol)

4. Glycerol-3-phosphate dehydrogenase (NADP) (G3PD2), EC 1.1.1.94
   Glycerol 3-phosphate + NADP+ <=> Dihydroxyacetone phosphate + H+ + NADPH  (cytosol)
   Genes: WP_015050643.1

5. Tagatose-bisphosphate aldolase (TGBPA), EC 4.1.2.40
   D-Tagatose 1,6-biphosphate <=> Dihydroxyacetone phosphate + Glyceraldehyde 3-phosphate  (cytosol)

6. Alcohol dehydrogenase (butanol) (ALCD4), EC 1.1.1, 1.1.1.-
   NAD+ + Butanol <=> Butanal + H+ + NADH  (cytosol)
   Genes: WP_015049591.1 or WP_015050902.1

7. Butyraldehyde:ferredoxin oxidoreductase (BUTAFDOR)
   Butanal + H2O + Ferredoxin (oxidized form 4:2) <=> Butyrate (n-C4:0) + 3 H+ + Ferredoxin (reduced form 4:2)  (cytosol)
   Genes: WP_015049857.1

8. Pyruvate synthase (POR3b)
   2-Oxobutanoate + CoA + Ferredoxin (oxidized form 4:2) <=> CO2 + H+ + Propanoyl-CoA + Ferredoxin (reduced form 4:2)  (cytosol)

9. 3-methyl-2-oxobutanoate dehydrogenase (ferredoxin) (VOR2b)
   3-Methyl-2-oxobutanoate + CoA + Ferredoxin (oxidized form 4:2) <=> CO2 + H+ + Isobutyryl-CoA + Ferredoxin (reduced form 4:2)  (cytosol)

10. Phosphate acetyltransferase (PTA2), EC 2.3.1.8
   Phosphate + Propanoyl-CoA => CoA + Propanoyl phosphate  (cytosol)
   Genes: WP_015050112.1

11. Propionate kinase (PPAKr), EC 2.7.2.15
   ADP + Propanoyl phosphate <=> ATP + Propionate (n-C3:0)  (cytosol)
   Genes: WP_015050113.1

12. Acetate-CoA ligase (ADP-forming) (ACCOAL), EC 6.2.1.13
   ATP + CoA + Propionate (n-C3:0) => ADP + Phosphate + Propanoyl-CoA  (cytosol)

13. Allantoate amidohydrolase (ALLTAMH), EC 3.5.3.9
   Allantoate + 2 H+ + 2 H2O => CO2 + 2 Ammonium + (-)-Ureidoglycolate  (cytosol)

14. N-acetyl-D-mannosamine kinase (AMANK), EC 2.7.1.60
   N-Acetyl-D-mannosamine + ATP => N-Acetyl-D-mannosamine 6-phosphate + ADP + H+  (cytosol)

15. N-acetylmannosamine 6-phosphate epimerase (AMANAPEr), EC 5.1.3.9
   N-Acetyl-D-mannosamine 6-phosphate <=> N-Acetyl-D-glucosamine 6-phosphate  (cytosol)

16. L-fucose isomerase (ARABDI), EC 5.3.1.3
   D Arabinose <=> D-Ribulose  (cytosol)
   Genes: WP_015050485.1

17. L-arabinose isomerase (ARAI), EC 5.3.1.4
   L-Arabinose <=> L-Ribulose  (cytosol)

18. L-ribulokinase (L-ribulose) (RBK_L1), EC 2.7.1.16
   ATP + L-Ribulose => ADP + H+ + L-Ribulose 5-phosphate  (cytosol)

19. L-ribulose-phosphate 4-epimerase (RBP4E), EC 5.1.3.4
   L-Ribulose 5-phosphate <=> D-Xylulose 5-phosphate  (cytosol)
   Genes: WP_015050124.1

20. 3,5-cyclic-nucleotide phosphodiesterase (CDGUNPD)
   H2O + Cyclic diguanosine monophosphate => H+ + 5-Phosphoguanylyl(3->5)guanosine  (cytosol)
   Genes: WP_015050005.1 or WP_015050137.1 or WP_081578666.1

21. Beta-fructofuranosidase (FFSD), EC 3.2.1.26
   H2O + Sucrose 6-phosphate => D-Fructose + D-Glucose 6-phosphate  (cytosol)
   Genes: WP_015050272.1

22. Hexokinase (D-fructose:ATP) (HEX7), EC 2.7.1.4
   ATP + D-Fructose => ADP + D-Fructose 6-phosphate + H+  (cytosol)

23. Mannose-6-phosphate isomerase (MAN6PI), EC 5.3.1.8
   D-Mannose 6-phosphate <=> D-Fructose 6-phosphate  (cytosol)
   Genes: WP_015051931.1

24. Phosphoglucomutase (PGMT), EC 5.4.2.5
   D-Glucose 1-phosphate <=> D-Glucose 6-phosphate  (cytosol)
   Genes: WP_015049696.1 or WP_015049828.1 or WP_015051043.1

25. Galactitol-1-phosphate dehydrogenase (GLTPD), EC 1.1.1.251, 1.1.1.
   Galactitol 1-phosphate + NAD+ <=> H+ + NADH + D-Tagatose 6-phosphate  (cytosol)

26. Phosphofructokinase (PFK_2), EC 2.7.1.56
   ATP + D-Tagatose 6-phosphate => ADP + H+ + D-Tagatose 1,6-biphosphate  (cytosol)
   Genes: WP_028991069.1

27. Lactaldehyde dehydrogenase (LCADi), EC 1.2.1.22
   H2O + L-Lactaldehyde + NAD+ => 2 H+ + L-Lactate + NADH  (cytosol)

28. Lacaldehyde reductase (S-propane-1,2-diol forming) (LCARS), EC 1.1.1.77
   H+ + L-Lactaldehyde + NADH <=> (S)-Propane-1,2-diol + NAD+  (cytosol)
   Genes: WP_015050902.1

29. 2-Oxobutanoate formate lyase (OBTFL), EC 2.3.1.54
   2-Oxobutanoate + CoA => Formate + Propanoyl-CoA  (cytosol)
   Genes: WP_015050070.1 or (WP_015050070.1 and WP_015050071.1)

30. Phenylacetate-CoA ligase (PACCOAL), EC 6.2.1.30
   ATP + CoA + Phenylacetic acid => AMP + Phenylacetyl-CoA + Diphosphate  (cytosol)
   Genes: WP_015050353.1 or WP_081578725.1

31. Phosphoglycolate phosphatase (PGLYCP), EC 3.1.3.18
   2-Phosphoglycolate + H2O => Glycolate + Phosphate  (cytosol)
   Genes: WP_015050942.1

32. Glycolate oxidase (GLYCTO3)
   Glycolate + Menaquinone 8 => Glyoxylate + Menaquinol 8  (cytosol)
   Genes: WP_015050139.1 and WP_015050140.1

33. Phosphomannomutase (PMANM), EC 5.4.2.8
   D-Mannose 1-phosphate <=> D-Mannose 6-phosphate  (cytosol)
   Genes: WP_015049696.1 or WP_015050020.1 or WP_015051929.1

34. Propanal:ferredoxin oxidoreductase (PPAAFDOR)
   H2O + Propanal + Ferredoxin (oxidized form 4:2) => 3 H+ + Propionate (n-C3:0) + Ferredoxin (reduced form 4:2)  (cytosol)
   Genes: WP_015049857.1

35. Phosphopentomutase (PPM), EC 5.4.2, 5.4.2.2, 5.4.2.7
   Alpha-D-Ribose 1-phosphate <=> Alpha-D-Ribose 5-phosphate  (cytosol)
   Genes: WP_015049696.1 or WP_015050692.1

36. Phosphopentomutase 2 (deoxyribose) (PPM2), EC 5.4.2.7
   2-Deoxy-D-ribose 1-phosphate <=> 2-Deoxy-D-ribose 5-phosphate  (cytosol)
   Genes: WP_015050692.1

37. Deoxyribose-phosphate aldolase (DRPA), EC 4.1.2.4
   2-Deoxy-D-ribose 5-phosphate => Acetaldehyde + Glyceraldehyde 3-phosphate  (cytosol)
   Genes: WP_015051330.1

38. Acetaldehyde:ferredoxin oxidoreductase (ACAFDOR)
   Acetaldehyde + H2O + Ferredoxin (oxidized form 4:2) => Acetate + 3 H+ + Ferredoxin (reduced form 4:2)  (cytosol)
   Genes: WP_015049857.1

39. Sucrose hydrolyzing enzyme (SUCR), EC 3.2.1.48
   H2O + Sucrose => D-Fructose + D-Glucose  (cytosol)
   Genes: WP_015050272.1

40. UDPglucose 4-epimerase (UDPG4E), EC 5.1.3.2
   UDPglucose <=> UDPgalactose  (cytosol)
   Genes: WP_015049529.1

41. Amylomaltase (maltotriose) (AMALT1), EC 2.4.1.25
   Maltose + Maltotriose => D-Glucose + Maltotetraose  (cytosol)
   Genes: WP_015051672.1

42. Amylomaltase (maltotetraose) (AMALT2), EC 2.4.1.25
   Maltose + Maltotetraose => D-Glucose + Maltopentaose  (cytosol)
   Genes: WP_015051672.1

43. Amylomaltase (maltopentaose) (AMALT3), EC 2.4.1.25
   Maltose + Maltopentaose => D-Glucose + Maltohexaose  (cytosol)
   Genes: WP_015051672.1

44. Amylomaltase (maltohexaose) (AMALT4), EC 2.4.1.25
   Maltose + Maltohexaose => D-Glucose + Maltoheptaose  (cytosol)
   Genes: WP_015051672.1

45. Maltooligosyltrehalose synthase (maltoheptaose) (MOTS4)
   Maltoheptaose => Maltopentaosyltrehalose  (cytosol)

46. Maltooligosyltrehalose trehalohydrolase (maltopentaosyltrehalose) (MOTH4)
   H2O + Maltopentaosyltrehalose => Maltopentaose + Trehalose  (cytosol)
   Genes: WP_015051674.1

47. Maltooligosyltrehalose synthase (maltopentaose) (MOTS2)
   Maltopentaose => Maltotriosyltrehalose  (cytosol)

48. Maltooligosyltrehalose trehalohydrolase (maltotriosyltrehalose) (MOTH2)
   H2O + Maltotriosyltrehalose => Maltotriose + Trehalose  (cytosol)
   Genes: WP_015051674.1

49. Maltose trehalose isomerase (MTI), EC 5.4.99.16
   Trehalose <=> Maltose  (cytosol)

50. Maltooligosyltrehalose synthase (maltohexaose) (MOTS3)
   Maltohexaose => Maltotetraosyltrehalose  (cytosol)

51. Maltooligosyltrehalose trehalohydrolase (maltotetraosyltrehalose) (MOTH3)
   H2O + Maltotetraosyltrehalose => Maltotetraose + Trehalose  (cytosol)
   Genes: WP_015051674.1

52. Maltooligosyltrehalose synthase (maltotetraose) (MOTS1)
   Maltotetraose => Maltosyltrehalose  (cytosol)

53. Maltooligosyltrehalose trehalohydrolase (maltosyltrehalose) (MOTH1)
   H2O + Maltosyltrehalose => Maltose + Trehalose  (cytosol)
   Genes: WP_015051674.1

Genes: WP_015049857.1, WP_015049591.1, WP_015050902.1, WP_015051672.1, WP_015050485.1, WP_015050005.1, WP_015050137.1, WP_081578666.1, WP_015051330.1, WP_015050272.1, WP_015050643.1, WP_015050139.1, WP_015050140.1, WP_015051931.1, WP_015051674.1, WP_015050070.1, WP_015050071.1, WP_015050353.1, WP_081578725.1, WP_028991069.1, WP_015050942.1, WP_015049696.1, WP_015049828.1, WP_015051043.1, WP_015050020.1, WP_015051929.1, WP_015050113.1, WP_015050692.1, WP_015050112.1, WP_015050124.1, WP_015049529.1